One subsystem of EMBL GEMs Saccharomonospora cyanea NA 134, a genome-scale metabolic model of Saccharomonospora cyanea NA 134: 8 reactions and 1 gene.
The model file names no subsystems; reactions are grouped by the subsystem or pathway that their identifiers have in BiGG, VMH, KEGG or MetaCyc, so a group may be only a fragment of its pathway.

reaction | equation | compartment | EC | gene rule | PMID
FMN dependent monooxygenase  ethanesulfonate | O2 + Ethanesulfonate + Flavin mononucleotide reduced → Acetaldehyde + FMN + H+ + H2O + Sulfite | cytosol | - | WP_005457022.1 | -
Sulfite reductase  NADPH2 | 4 H+ + 3 NADPH + Sulfite → 3 H2O + Hydrogen sulfide + 3 NADP+ | cytosol | 1.8.1.2 | - | -
FmnRD dependent monooxygenase  methanesulfonate | Methanesulfonate + O2 + Flavin mononucleotide reduced → Formaldehyde + FMN + H+ + H2O + Sulfite | cytosol | - | WP_005457022.1 | -
FMN dependent monooxygenase  butanesulfonate | O2 + Butanesulfonate + Flavin mononucleotide reduced → Butanal + FMN + H+ + H2O + Sulfite | cytosol | - | WP_005457022.1 | -
FMN dependent monooxygenase  hexanesulfonate | O2 + Flavin mononucleotide reduced + Hexanesulfonate → FMN + H+ + H2O + Sulfite + Hexanal | cytosol | - | WP_005457022.1 | -
FMN dependent monooxygenase  taurine | O2 + Taurine + Flavin mononucleotide reduced → FMN + H+ + H2O + Sulfite + Aminoacetaldehyde | cytosol | - | WP_005457022.1 | -
FMN dependent monooxygenase  sulfoacetate | O2 + Flavin mononucleotide reduced + Sulfoacetate → FMN + Glyoxylate + H+ + H2O + Sulfite | cytosol | - | WP_005457022.1 | -
FMN dependent monooxygenase  isethionate | O2 + Flavin mononucleotide reduced + Isethionate → FMN + Glycolaldehyde + H+ + H2O + Sulfite | cytosol | - | WP_005457022.1 | -

Subsystem: Phosphate and sulfur